A KEGG organism pathway
Organism: Flavobacterium collinsii (Prokaryotes > Bacteria > Bacteroidota > Flavobacterium)
The steps and any description are KEGG's general ones. This genome's genes are matched to them by orthology.

Reactions:
- L-Aspartate => 4-Phospho-L-aspartate. ATP + L-Aspartate <=> ADP + 4-Phospho-L-aspartate (R00480, EC 2.7.2.4). Catalysed by aspartate kinase: TRV642_0556; bifunctional aspartokinase / homoserine dehydrogenase 1: TRV642_1526, TRV642_1529, TRV642_2798.
- Sulfate => Adenylyl sulfate. ATP + Sulfate <=> Diphosphate + Adenylyl sulfate (R00529, EC 2.7.7.4). Catalysed by sulfate adenylyltransferase subunit 1: cysN (TRV642_1537); sulfate adenylyltransferase subunit 2: cysD (TRV642_1536).
- Pyruvate + L-Aspartate 4-semialdehyde => (2S,4S)-4-Hydroxy-2,3,4,5-tetrahydrodipicolinate. L-Aspartate 4-semialdehyde + Pyruvate <=> (2S,4S)-4-Hydroxy-2,3,4,5-tetrahydrodipicolinate + H2O (R10147, EC 4.3.3.7). Catalysed by 4-hydroxy-tetrahydrodipicolinate synthase: TRV642_2839, dapA (TRV642_2923).
- (2S,4S)-4-Hydroxy-2,3,4,5-tetrahydrodipicolinate => 2,3,4,5-Tetrahydrodipicolinate. 2,3,4,5-Tetrahydrodipicolinate + NAD+ + H2O <=> (2S,4S)-4-Hydroxy-2,3,4,5-tetrahydrodipicolinate + NADH + H+ (R04198, EC 1.17.1.8). Catalysed by 4-hydroxy-tetrahydrodipicolinate reductase: dapB (TRV642_0195), TRV642_3047.
- (2S,4S)-4-Hydroxy-2,3,4,5-tetrahydrodipicolinate => 2,3,4,5-Tetrahydrodipicolinate. 2,3,4,5-Tetrahydrodipicolinate + NADP+ + H2O <=> (2S,4S)-4-Hydroxy-2,3,4,5-tetrahydrodipicolinate + NADPH + H+ (R04199, EC 1.17.1.8). Catalysed by 4-hydroxy-tetrahydrodipicolinate reductase: dapB, TRV642_3047.

Other genes on the map:
- asd (TRV642_1309): Aspartate-semialdehyde dehydrogenase [K00133; EC 1.2.1.11]

The pathway described above: Monobactam biosynthesis - Flavobacterium collinsii
KEGG pathway fcs00261
Class: Metabolism > Biosynthesis of other secondary metabolites
